Proteasomal Pup-dependent pathway in Trujillonella endophytica

Class: Protein degradation. Proteins placed by automatic annotation (unreviewed entries).

Other members. Genes: prcB (SAMN05660991_02032, A0A1H8T2T5), pup (SAMN05660991_02031, A0A1H8T2X8), pafA (SAMN05660991_02034, A0A1H8T2Y1), prcA (SAMN05660991_02033, A0A1H8T3K9)
